Organism: Xenopus tropicalis

Receptors in cell-cell communication lists:
1. flrt1: listed by ConnectomeDB2025; inferred from the human pair; PMID 26633812
2. flrt2: listed by ConnectomeDB2025; inferred from the human pair; PMID 26633812
3. flrt3 (Leucine-rich repeat transmembrane protein FLRT3): listed by ConnectomeDB2025; inferred from the human pair; PMID 26633812

Ligand: unc5c